A KEGG organism pathway
Organism: Electrophorus electricus (electric eel) (Eukaryotes > Animals > Fishes > Gymnotiformes)
Projected from a reference pathway through KEGG orthologs, so not all of it need apply to this organism.

## Interactions and regulation (reference wiring, genes placed by orthology)
  Key: -> activation, -| inhibition, => induced expression, =| repressed expression, --- binding, -+- dissociation, ..> indirect effect, -/- lost interaction, ... state change.
  Ultra-long-chain omega-hydroxy fatty acid --- dsg2.1 group (dsg2.1, dsg2l, si:ch73-74h11.1, 113585987 [DSG2], 113585997 [DSG2])

## Genes
  sptlc2b (113571922): serine palmitoyltransferase 2-like [K00654; EC 2.3.1.50]
  sptlc1 (113576733): serine palmitoyltransferase 1 [K00654; EC 2.3.1.50]
  ugcg (113575899): ceramide glucosyltransferase [K00720; EC 2.4.1.80]
  gba1 (113570698): glucosylceramidase [K01201; EC 3.2.1.45]
  furina (113573922): furin-1-like [K01349; EC 3.4.21.75]
  113588517: furin-like [K01349; EC 3.4.21.75]
  furinb (113589159): furin-like isoform X1 [K01349; EC 3.4.21.75]
  113574132: calpain-3-like [K01367; EC 3.4.22.52]
  capn1a (113577729): calpain-1 catalytic subunit-like [K01367; EC 3.4.22.52]
  capn1b (113581470): calpain-1 catalytic subunit-like [K01367; EC 3.4.22.52]
  capn1 (113585150): calpain-1 catalytic subunit-like [K01367; EC 3.4.22.52]
  si:dkeyp-50d11.2 (113585580): calpain-1 catalytic subunit-like [K01367; EC 3.4.22.52]
  blmh (113574712): bleomycin hydrolase [K01372; EC 3.4.22.40]
  113585579: protein-arginine deiminase type-2-like [K01481; EC 3.5.3.15]
  113583744: histidine ammonia-lyase-like isoform X1 [K01745; EC 4.3.1.3]
  hal (113584504): histidine ammonia-lyase [K01745; EC 4.3.1.3]
  ppp2r1bb (113579598): serine/threonine-protein phosphatase 2A 65 kDa regulatory subunit A beta isoform-like [K03456]
  ppp2r1ba (113591355): serine/threonine-protein phosphatase 2A 65 kDa regulatory subunit A beta isoform [K03456]
  ppp2r2cb (113572467): serine/threonine-protein phosphatase 2A 55 kDa regulatory subunit B beta isoform-like [K04354]
  ppp2r2d (113579365): serine/threonine-protein phosphatase 2A 55 kDa regulatory subunit B delta isoform isoform X1 [K04354]
  113582095: serine/threonine-protein phosphatase 2A 55 kDa regulatory subunit B beta isoform-like isoform X1 [K04354]
  ppp2r2bb (113585754): serine/threonine-protein phosphatase 2A 55 kDa regulatory subunit B beta isoform isoform X1 [K04354]
  ppp2r2ca (113587338): serine/threonine-protein phosphatase 2A 55 kDa regulatory subunit B gamma isoform-like [K04354]
  ppp2r2ab (113587414): serine/threonine-protein phosphatase 2A 55 kDa regulatory subunit B alpha isoform [K04354]
  ppp2cb (113569990): serine/threonine-protein phosphatase 2A catalytic subunit beta isoform [K04382; EC 3.1.3.16]
  ppp2cab (113578036): serine/threonine-protein phosphatase 2A catalytic subunit alpha isoform [K04382; EC 3.1.3.16]
  ppp2caa (113586037): serine/threonine-protein phosphatase 2A catalytic subunit alpha isoform-like isoform X1 [K04382; EC 3.1.3.16]
  kdsr (113570064): 3-ketodihydrosphingosine reductase isoform X1 [K04708; EC 1.1.1.102]
  tgm1 (113582366): protein-glutamine gamma-glutamyltransferase K-like [K05619; EC 2.3.2.13]
  tgm1l1 (113591463): protein-glutamine gamma-glutamyltransferase K-like [K05619; EC 2.3.2.13]
  tgm5l (113569360): protein-glutamine gamma-glutamyltransferase 2-like [K05622; EC 2.3.2.13]
  abca12 (113581366): ATP-binding cassette sub-family A member 12 [K05646]
  tjp1a (113576698): tight junction protein 1 [K05701]
  tjp1b (113581762): tight junction protein 1 [K05701]
  113569075: claudin-15-like [K06087]
  cldn20 (113570775): claudin-20-like [K06087]
  cldn5a (113571062): claudin-5 [K06087]
  cldn20 (113572157): claudin-20 [K06087]
  113573219: claudin-like protein ZF-A89 [K06087]
  113573692: claudin-15-like [K06087]
  113574108: claudin-4-like [K06087]
  113574153: claudin-4-like [K06087]
  113574206: claudin-4-like [K06087]
  cldn28 (113574518): claudin-like protein ZF-A89 [K06087]
  113574657: claudin-14-like [K06087]
  113574792: claudin-4-like [K06087]
  113574986: claudin [K06087]
  113575043: claudin-4-like [K06087]
  113575080: claudin-like protein ZF-A89 [K06087]
  113575289: claudin-3-like [K06087]
  cldn3d (113575297): claudin-3-like [K06087]
  113575360: claudin-4-like [K06087]
  113575931: claudin-18-like [K06087]
  cldn11b (113576166): claudin-11-like [K06087]
  cldn11a (113576472): claudin-11-like [K06087]
  cldng (113576610): claudin-like protein ZF-A9 [K06087]
  113576756: claudin-23-like [K06087]
  113576757: claudin-23-like [K06087]
  cldn12 (113577066): claudin-12 [K06087]
  113577162: claudin-23-like [K06087]
  113578027: claudin-34-like [K06087]
  113578632: putative claudin-24 [K06087]
  cldn8.2 (113578729): claudin-8-like [K06087]
  cldn8.1 (113578730): claudin-8-like [K06087]
  cldn34a (113579553): claudin-34 [K06087]
  cldn33b (113579554): putative claudin-24 [K06087]
  cldn15a (113579805): claudin-15-like [K06087]
  cldn10a (113580104): claudin-10-like [K06087]
  cldn10d (113580127): claudin-10-like [K06087]
  cldn10e (113580301): claudin-10-like [K06087]
  113582380: claudin-1-like [K06087]
  cldn2 (113582456): claudin-14-like [K06087]
  cldn1 (113582986): claudin-1-like [K06087]
  cldn5b (113583225): claudin-4-like [K06087]
  113583628: claudin-15-like [K06087]
  cldn35 (113584957): claudin-4-like [K06087]
  cldn26 (113585607): putative claudin-24 [K06087]
  cldn10l2 (113585661): claudin-10-like [K06087]
  113585667: claudin-10-like isoform X1 [K06087]
  cldn19 (113586445): claudin-19 isoform X1 [K06087]
  cldnk (113587864): claudin-4-like [K06087]
  cldn18 (113587967): claudin-18-like [K06087]
  cldn15lb (113588546): claudin-10-like isoform X1 [K06087]
  cldn7b (113588742): claudin-7-B-like [K06087]
  113589321: claudin-7-A [K06087]
  cldni (113590064): claudin-4-like [K06087]
  113590265: claudin-9-like [K06087]
  cldnf (113590268): claudin-4-like [K06087]
  113590269: claudin-4-like [K06087]
  113590270: claudin-4-like [K06087]
  113590272: claudin-like protein ZF-A89 [K06087]
  113590273: claudin-like protein ZF-A89 [K06087]
  113590274: claudin-4-like [K06087]
  cldnj (113590275): claudin-4-like [K06087]
  113590277: claudin-3-like [K06087]
  113590278: claudin-3-like [K06087]
  cldn23l (113591141): claudin [K06087]
  cldn31 (113591236): claudin-9-like [K06087]
  cldn15la (113591447): claudin-15-like [K06087]
  oclnb (113583516): occludin [K06088]
  oclna (113583961): occludin [K06088]
  si:ch73-61d6.3 (113587965): occludin [K06088]
  col4a6 (113576571): collagen alpha-6(IV) chain-like isoform X1 [K06237]
  col4a5 (113576573): collagen alpha-5(IV) chain [K06237]
  col4a2 (113586362): collagen alpha-2(IV) chain isoform X1 [K06237]
  col4a1 (113586363): collagen alpha-1(IV) chain-like [K06237]
  col4a4 (113588975): collagen alpha-2(IV) chain-like [K06237]
  113590153: collagen alpha-3(IV) chain-like [K06237]
  113590162: LOW QUALITY PROTEIN: collagen alpha-5(IV) chain-like [K06237]
  lama5 (113576363): laminin, alpha 3/5 [K06240]
  si:ch211-241e1.3 (113589210): laminin, alpha 3/5 [K06240]
  lamb3 (113591745): laminin, beta 3 [K06244]
  lamc2 (113578232): laminin, gamma 2 [K06246]
  itga6l (113581526): integrin alpha-6-like [K06485]
  itga6b (113586599): integrin alpha-6-like [K06485]
  itga6a (113588388): integrin alpha-6 isoform X1 [K06485]
  itgb4 (113587958): integrin beta-4 isoform X1 [K06525]
  dsg2.1 (113585984): desmoglein-2-like [K07597]
  si:ch73-74h11.1 (113585986): LOW QUALITY PROTEIN: desmoglein-2-like [K07597]
  113585987: desmoglein-4-like [K07597]
  113585997: desmoglein-4-like [K07597]
  dsg2l (113591277): LOW QUALITY PROTEIN: desmoglein-2-like [K07597]
  krt18a.1 (113576383): keratin, type I cytoskeletal 18 isoform X1 [K07604]
  113581151: keratin, type I cytoskeletal 13-like [K07604]
  113581155: keratin, type I cytoskeletal 50 kDa-like [K07604]
  113568257: trypsin-like [K08664; EC 3.4.21.-]
  113568258: chymotrypsin-like protease CTRL-1 [K08664; EC 3.4.21.-]
  113568521: tryptase-like [K08664; EC 3.4.21.-]
  zgc:123295 (113569835): trypsin-like [K08664; EC 3.4.21.-]
  st14b (113575109): suppressor of tumorigenicity 14 protein-like [K08670; EC 3.4.21.109]
  st14a (113585899): suppressor of tumorigenicity 14 protein homolog [K08670; EC 3.4.21.109]
  st14 (113587882): suppressor of tumorigenicity 14 protein homolog [K08670; EC 3.4.21.109]
  pcsk6 (113573930): proprotein convertase subtilisin/kexin type 6 isoform X1 [K08672; EC 3.4.21.-]
  ephx2 (113572683): bifunctional epoxide hydrolase 2 [K08726; EC 3.3.2.10, 3.1.3.76]
  slc27a4 (113576357): long-chain fatty acid transport protein 4 isoform X1 [K08745; EC 6.2.1.-]
  slc27a1a (113581851): long-chain fatty acid transport protein 1 [K08745; EC 6.2.1.-]
  113582849: long-chain fatty acid transport protein 1-like [K08745; EC 6.2.1.-]
  elovl1b (113575426): elongation of very long chain fatty acids protein 1-like [K10247; EC 2.3.1.199]
  elovl1a (113590483): elongation of very long chain fatty acids protein 1-like [K10247; EC 2.3.1.199]
  elovl4a (113572917): elongation of very long chain fatty acids protein 4 [K10249; EC 2.3.1.199]
  dspa (113587162): desmoplakin-like isoform X1 [K10381]
  dst (113585620): dystonin [K10382]
  evplb (113580742): envoplakin [K10383]
  evpla (113583260): envoplakin [K10383]
  ppl (113580286): periplakin [K10386]
  pkp1b (113571572): plakophilin 1 [K10387]
  plecb (113572840): plectin-like isoform X1 [K10388]
  pleca (113583288): plectin-like isoform X1 [K10388]
  ppp2r3c (113571102): serine/threonine-protein phosphatase 2A regulatory subunit B'' subunit gamma [K11583]
  ppp2r3a (113576504): serine/threonine-protein phosphatase 2A regulatory subunit B'' subunit alpha isoform X1 [K11583]
  ppp2r3b (113591951): serine/threonine-protein phosphatase 2A regulatory subunit B'' subunit beta-like isoform X1 [K11583]
  ppp2r5cb (113569689): serine/threonine-protein phosphatase 2A 56 kDa regulatory subunit gamma isoform-like isoform X1 [K11584]
  ppp2r5d (113572732): serine/threonine-protein phosphatase 2A 56 kDa regulatory subunit delta isoform [K11584]
  ppp2r5ea (113572986): serine/threonine-protein phosphatase 2A 56 kDa regulatory subunit epsilon isoform-like [K11584]
  ppp2r5eb (113575526): serine/threonine-protein phosphatase 2A 56 kDa regulatory subunit epsilon isoform [K11584]
  ppp2r5b (113579837): serine/threonine-protein phosphatase 2A 56 kDa regulatory subunit beta isoform isoform X1 [K11584]
  ppp2r5a (113580786): serine/threonine-protein phosphatase 2A 56 kDa regulatory subunit alpha isoform [K11584]
  ppp2r5ca (113587267): serine/threonine-protein phosphatase 2A 56 kDa regulatory subunit gamma isoform isoform X1 [K11584]
  pkp2 (113577997): plakophilin 2 [K12642]
  abhd5a (113580563): 1-acylglycerol-3-phosphate O-acyltransferase ABHD5 isoform X1 [K13699; EC 2.3.1.51]
  col7a1 (113575960): collagen type VII alpha [K16628]
  gba2 (113578308): non-lysosomal glucosylceramidase isoform X1 [K17108; EC 3.2.1.45]
  s100a10a (113572575): protein S100-A1-like [K17274]
  113591707: protein S100-A1-like [K17274]
  113590746: hydroperoxide isomerase ALOXE3-like [K18684; EC 4.2.1.152, 5.4.4.7]
  s100s (113572609): protein S100-A1-like [K23758]
  s100a1 (113589614): protein S100-A1 [K23758]
  s100t (113590615): protein S100-A1-like [K23758]
  113591711: ictacalcin-like [K23761]
  s100a11 (113572602): protein S100-A11-like [K23765]
  s100v1 (113571209): protein S100-A2-like [K23767]
  s100v2 (113588563): protein S100-A14-like [K23767]
  s100u (113572619): glucosidase 2 subunit beta-like [K23768]
  si:ch211-105c13.3 (113590611): protein S100-A16-like [K23768]
  cers3a (113573945): LOW QUALITY PROTEIN: ceramide synthase 3 [K24622; EC 2.3.1.297, 2.3.1.298]
  cers3b (113580530): ceramide synthase 2-like [K24622; EC 2.3.1.297, 2.3.1.298]

This pathway is Cornified envelope formation - Electrophorus electricus (electric eel).
KEGG pathway eee04382
Class: Organismal Systems > Development and regeneration
